Pathway: Peptidoglycan biosynthesis - Pirellula staleyi
KEGG pathway psl00550
Organism: Pirellula staleyi (Prokaryotes > Bacteria > Planctomycetota > Pirellula)
The steps and any description are KEGG's general ones. This genome's genes are matched to them by orthology.
Class: Metabolism > Glycan biosynthesis and metabolism

Peptidoglycan is a macromolecule made of long aminosugar strands cross-linked by short peptides. It forms the cell wall in bacteria surrounding the cytoplasmic membrane. The glycan strands are typically comprised of repeating N-acetylglucosamine (GlcNAc) and N-acetylmuramic acid (MurNAc) disaccharides. Each MurNAc is linked to a peptide of three to five amino acid residues. Disaccharide subunits are first assembled on the cytoplasmic side of the bacterial membrane on a polyisoprenoid anchor (lipid I and II). Polymerization of disaccharide subunits by transglycosylases and cross-linking of glycan strands by transpeptidases occur on the other side of the membrane. Bacterial cell wall biosynthesis inhibitors form a major class of antibiotics.

Reactions
- UDP-N-acetyl-3-(1-carboxyvinyl)-D-glucosamine => UDP-N-acetylmuramate. UDP-N-acetylmuramate + NAD+ <=> UDP-N-acetyl-3-(1-carboxyvinyl)-D-glucosamine + NADH + H+ (R03191, EC 1.3.1.98). Catalysed by UDP-N-acetylmuramate dehydrogenase: Psta_2946.
- UDP-N-acetylmuramoyl-L-alanyl-D-glutamate => UDP-N-acetylmuramoyl-L-alanyl-gamma-D-glutamyl-meso-2,6-diaminopimelate. ATP + UDP-N-acetylmuramoyl-L-alanyl-D-glutamate + meso-2,6-Diaminoheptanedioate <=> ADP + Orthophosphate + UDP-N-acetylmuramoyl-L-alanyl-gamma-D-glutamyl-meso-2,6-diaminopimelate (R02788, EC 6.3.2.13). Catalysed by UDP-N-acetylmuramoyl-L-alanyl-D-glutamate--2,6-diaminopimelate ligase: Psta_3910.
- UDP-N-acetyl-3-(1-carboxyvinyl)-D-glucosamine => UDP-N-acetylmuramate. UDP-N-acetylmuramate + NADP+ <=> UDP-N-acetyl-3-(1-carboxyvinyl)-D-glucosamine + NADPH + H+ (R03192, EC 1.3.1.98). Catalysed by UDP-N-acetylmuramate dehydrogenase: Psta_2946.
- D-Alanine <=> D-Alanyl-D-alanine. ATP + 2 D-Alanine <=> ADP + Orthophosphate + D-Alanyl-D-alanine (R01150, EC 6.3.2.4). Catalysed by D-alanine-D-alanine ligase: Psta_3376, Psta_3377.
- trans,trans-Farnesyl diphosphate => di-trans,poly-cis-Undecaprenyl diphosphate. trans,trans-Farnesyl diphosphate + 8 Isopentenyl diphosphate <=> di-trans,poly-cis-Undecaprenyl diphosphate + 8 Diphosphate (R06447, EC 2.5.1.31). Catalysed by undecaprenyl diphosphate synthase: Psta_0098.
- di-trans,poly-cis-Undecaprenyl diphosphate => di-trans,poly-cis-Undecaprenyl phosphate. di-trans,poly-cis-Undecaprenyl diphosphate + H2O <=> di-trans,poly-cis-Undecaprenyl phosphate + Orthophosphate (R05627, EC 3.6.1.27). Catalysed by undecaprenyl-diphosphatase: Psta_2036.

Other genes on the map
- Psta_1647: peptidase S11 D-alanyl-D-alanine carboxypeptidase 1 [K07258; EC 3.4.16.4]
- Psta_0916: D-alanyl-D-alaninecarboxypeptidase/D-alanyl-D-alanine-endopeptidase [K07259; EC 3.4.16.4, 3.4.21.-]
